Carbohydrate-active enzymes of one genome, by CAZy family (locus or protein name [GenBank protein]).
Glycoside Hydrolases (GH) in 12 proteins; GlycosylTransferases (GT) in 16 proteins; Carbohydrate Esterases (CE) in 4 proteins; Carbohydrate-Binding Modules (CBM) in 2 proteins

GH3
  GN241_06935 (NagZ) (fragment) [XAT59210.1]
GH4
  GN241_09095 (MelA) [XAT57506.1]
GH23
  GN241_02880 [XAT56393.1]
GH42
  GN241_09070 [XAT57502.1]
GH43+CBM91
  GN241_06315 [XAT59197.1]
GH63
  GN241_09785 [XAT57626.1]
GH103
  GN241_16320 [XAT58789.1]
  GN241_00540 (fragment) [XAT55977.1]
GH188
  GN241_15775 [XAT58689.1]
GHnc
  GN241_03280 [XAT56466.1]
  GN241_04330 [XAT56653.1]
  GN241_18055 [XAT59098.1]
GT2
  GN241_12270 [XAT58058.1]
  GN241_12330 [XAT58069.1]
GT4
  GN241_13020 (fragment) [XAT58192.1]
GT14
  GN241_01335 [XAT56123.1]
GT19
  GN241_09380 (LpxB) [XAT57553.1]
GT28
  GN241_12155 [XAT58039.1]
GT30
  GN241_04920 [XAT56762.1]
  GN241_15410 [XAT58623.1]
GT41
  GN241_03250 [XAT56460.1]
GT51
  GN241_15695 [XAT58675.1]
  GN241_08895 [XAT57472.1]
GT107+GT107
  GN241_10110 [XAT57684.1]
GT119
  GN241_16560 (RodA) [XAT58834.1]
GTnc
  GN241_13035 [XAT58195.1]
  GN241_13060 [XAT58200.1]
  GN241_13065 [XAT58201.1]
CE4
  GN241_02860 (PuuE) [XAT56390.1]
CE9
  GN241_02090 [XAT56252.1]
  GN241_13800 [XAT58338.1]
CE11
  GN241_11795 [XAT57977.1]
CBM50
  GN241_05455 [XAT56859.1]

Together, these records describe Rhodobacteraceae bacterium IMCC1335.